# FoxO signaling pathway - Anser cygnoides (swan goose)
KEGG pathway acyg04068
Organism: Anser cygnoides (swan goose) (Eukaryotes > Animals > Birds > Anseriformes)
Projected from a reference pathway through KEGG orthologs, so not all of it need apply to this organism.
Class: Environmental Information Processing > Signal transduction

The forkhead box O (FOXO) family of transcription factors regulates the expression of genes in cellular physiological events including apoptosis, cell-cycle control, glucose metabolism, oxidative stress resistance, and longevity. A central regulatory mechanism of FOXO proteins is phosphorylation by the serine-threonine kinase Akt/protein kinase B (Akt/PKB), downstream of phosphatidylinositol 3-kinase (PI3K), in response to insulin or several growth factors. Phosphorylation at three conserved residues results in the export of FOXO proteins from the nucleus to the cytoplasm, thereby decreasing expression of FOXO target genes. In contrast, the stress-activated c-Jun N-terminal kinase (JNK) and the energy sensing AMP-activated protein kinase (AMPK), upon oxidative and nutrient stress stimuli phosphorylate and activate FoxOs. Aside from PKB, JNK and AMPK, FOXOs are regulated by multiple players through several post-translational modifications, including phosphorylation, but also acetylation, methylation and ubiquitylation.

Interactions and regulation (reference wiring, genes placed by orthology):
- Key: -> activation, -| inhibition, => induced expression, =| repressed expression, --- binding, -+- dissociation, ..> indirect effect, -/- lost interaction, ... state change.
- TGFB1/TGFB2/TGFB3 -> TGFBR1/TGFBR2/106029911 [TGFBR2]
- TGFBR1/TGFBR2/106029911 [TGFBR2] -> SMAD3
- ADP -> STK11
- STK11 -> PRKAA2 group (PRKAA2, PRKAA1, PRKAB1, PRKAB2, PRKAG2, PRKAG3, PRKAG1); FOXO1 group (FOXO1, FOXO3, FOXO4, FOXO6) (phosphorylation)
- PRKAA2 group -> FOXO1 group (phosphorylation)
- AMP -> STK11
- SMAD4/125180227 [SMAD4] -> SMAD3
- MAPK9/MAPK10/MAPK8 -> FOXO1 group (phosphorylation)
- STK4 -> FOXO1 group (phosphorylation)
- NLK -| FOXO1 group (phosphorylation)
- IGF1 -> IGF1R
- IGF1R -> IRS1/IRS4/IRS2
- IRS1/IRS4/IRS2 -> PIK3CA group (PIK3CA, PIK3CB, PIK3CD, PIK3R3, PIK3R1, PIK3R2)
- PIK3CA group -> Phosphatidylinositol-3,4,5-trisphosphate
- Phosphatidylinositol-3,4,5-trisphosphate -> PDPK1
- PDPK1 -> CHUK/IKBKB; AKT1/AKT3/AKT2; SGK2/SGK3/106032508 [SGK1] (phosphorylation)
- SGK2/SGK3/106032508 [SGK1] -| FOXO1 group (phosphorylation)
- AKT1/AKT3/AKT2 -> CHUK/IKBKB (phosphorylation)
- AKT1/AKT3/AKT2 -| FOXO1 group (phosphorylation)
- CHUK/IKBKB -| FOXO1 group (phosphorylation)
- CHUK/IKBKB -| PTEN
- PTEN -| Phosphatidylinositol-3,4,5-trisphosphate (dephosphorylation)
- INS -> INSR
- INSR -> IRS1/IRS4/IRS2
- SETD7 -| FOXO1 group (methylation)
- L-Glutamate -> GRM1
- GRM1 --- HOMER1/HOMER2/HOMER3; AGAP2
- HOMER1/HOMER2/HOMER3 -> PIK3CA group (indirect effect)
- AGAP2 -> PIK3CA group (indirect effect)
- IL6 -> STAT3 (indirect effect)
- STAT3 -> FOXO1 group
- IL10 -> STAT3 (indirect effect)
- CSNK1E -> FOXO1 group (phosphorylation)
- MAPK12 group (MAPK12, MAPK11, MAPK14, MAPK13) -> FOXO1 group (phosphorylation)
- CDK2 -| FOXO1 group (phosphorylation)
- 136788783 [PRMT1]/136789416 [PRMT1] -> FOXO1 group (methylation)
- USP7 -| FOXO1 group
- FOXO1 group => CCNB1/CCNB2/CCNB3; CCND1/CCND2; CCNG2; 125180618 [CDKN2B]; CDKN1A/106031068 [CDKN1A]; CDKN1B; RBL2; PLK1 group (PLK1, PLK2, PLK3, PLK4); GADD45G/GADD45B/GADD45A; FASLG; BCL2L11; TNFSF10; BCL6; BNIP3; ATG12; GABARAPL1/GABARAPL2/GABARAP; CAT; SOD2; ATM; PCK1/PCK2/136788786 [pckA]; G6PC2/G6PC1; IL7R; KLF2; S1PR1/S1PR4; RAG1/RAG2; FBXO25/FBXO32
- EGF -> EGFR
- EGFR -> GRB2
- GRB2 -> SOS1/SOS2
- SOS1/SOS2 -> HRAS/KRAS/NRAS
- HRAS/KRAS/NRAS -> BRAF/RAF1
- BRAF/RAF1 -> MAP2K1/MAP2K2 (phosphorylation)
- MAP2K1/MAP2K2 -> MAPK1 (phosphorylation)
- MAPK1 -| FOXO1 group (phosphorylation)

Genes:
- PIK3CA (106032026): phosphatidylinositol 4,5-bisphosphate 3-kinase catalytic subunit alpha isoform [K00922; EC 2.7.1.153]
- PIK3CB (106040311): phosphatidylinositol 4,5-bisphosphate 3-kinase catalytic subunit beta isoform [K00922; EC 2.7.1.153]
- PIK3CD (106044285): phosphatidylinositol 4,5-bisphosphate 3-kinase catalytic subunit delta isoform isoform X2 [K00922; EC 2.7.1.153]
- G6PC2 (106029962): glucose-6-phosphatase 2 isoform X2 [K01084; EC 3.1.3.9]
- G6PC1 (106048005): glucose-6-phosphatase catalytic subunit 1 [K01084; EC 3.1.3.9]
- PTEN (106030781): phosphatidylinositol 3,4,5-trisphosphate 3-phosphatase and dual-specificity protein phosphatase PTEN [K01110; EC 3.1.3.16, 3.1.3.48, 3.1.3.67]
- PCK1 (106041991): phosphoenolpyruvate carboxykinase, cytosolic [GTP] [K01596; EC 4.1.1.32]
- PCK2 (125181711): phosphoenolpyruvate carboxykinase [GTP], mitochondrial isoform X1 [K01596; EC 4.1.1.32]
- 136788786: phosphoenolpyruvate carboxykinase [GTP], mitochondrial-like isoform X1 [K01596; EC 4.1.1.32]
- CDK2 (136788017): cyclin-dependent kinase 2 [K02206; EC 2.7.11.22]
- PIK3R3 (106033049): phosphatidylinositol 3-kinase regulatory subunit gamma isoform X3 [K02649]
- PIK3R1 (106042106): phosphatidylinositol 3-kinase regulatory subunit alpha isoform X3 [K02649]
- PIK3R2 (106045000): phosphatidylinositol 3-kinase regulatory subunit beta isoform X2 [K02649]
- HRAS (106031749): GTPase HRas [K02833]
- SOS1 (106045585): son of sevenless homolog 1 isoform X1 [K03099]
- SOS2 (106049938): son of sevenless homolog 2 isoform X1 [K03099]
- CAT (106044500): catalase [K03781; EC 1.11.1.6]
- SKP2 (106036387): S-phase kinase-associated protein 2 [K03875]
- S1PR1 (106039474): sphingosine 1-phosphate receptor 1 [K04288]
- S1PR4 (106049559): sphingosine 1-phosphate receptor 4 [K04293]
- EGF (106038683): pro-epidermal growth factor isoform X1 [K04357]
- EGFR (106046417): epidermal growth factor receptor isoform X2 [K04361; EC 2.7.10.1]
- GRB2 (106034739): growth factor receptor-bound protein 2 [K04364]
- BRAF (106030997): serine/threonine-protein kinase B-raf isoform X1 [K04365; EC 2.7.11.1]
- RAF1 (106040056): RAF proto-oncogene serine/threonine-protein kinase isoform X4 [K04366; EC 2.7.11.1]
- MAP2K1 (106043651): dual specificity mitogen-activated protein kinase kinase 1 isoform X2 [K04368; EC 2.7.12.2]
- MAP2K2 (106044951): dual specificity mitogen-activated protein kinase kinase 2 [K04369; EC 2.7.12.2]
- MAPK1 (106031260): mitogen-activated protein kinase 1 [K04371; EC 2.7.11.24]
- 106029911: LOW QUALITY PROTEIN: TGF-beta receptor type-2-like [K04388; EC 2.7.11.30]
- TGFBR2 (106043323): TGF-beta receptor type-2 isoform X3 [K04388; EC 2.7.11.30]
- FASLG (106041569): tumor necrosis factor ligand superfamily member 6 [K04389]
- GADD45G (106045084): growth arrest and DNA-damage-inducible protein [K04402]
- GADD45B (106048205): growth arrest and DNA-damage-inducible protein [K04402]
- GADD45A (125182596): growth arrest and DNA-damage-inducible protein [K04402]
- STK4 (106041054): serine/threonine kinase 4 [K04411]
- MAPK9 (106032805): mitogen-activated protein kinase 9 isoform X1 [K04440; EC 2.7.11.24]
- MAPK10 (106041872): mitogen-activated protein kinase 10 isoform X3 [K04440; EC 2.7.11.24]
- MAPK8 (106047189): mitogen-activated protein kinase 8 isoform X1 [K04440; EC 2.7.11.24]
- MAPK12 (106040461): mitogen-activated protein kinase 12 isoform X2 [K04441; EC 2.7.11.24]
- MAPK11 (106040490): mitogen-activated protein kinase 11 isoform X1 [K04441; EC 2.7.11.24]
- MAPK14 (106046149): mitogen-activated protein kinase 14 isoform X1 [K04441; EC 2.7.11.24]
- MAPK13 (106046150): mitogen-activated protein kinase 13 isoform X1 [K04441; EC 2.7.11.24]
- AKT1 (106037213): RAC-alpha serine/threonine-protein kinase [K04456; EC 2.7.11.1]
- AKT3 (106049522): RAC-gamma serine/threonine-protein kinase isoform X1 [K04456; EC 2.7.11.1]
- AKT2 (106049631): RAC-beta serine/threonine-protein kinase [K04456; EC 2.7.11.1]
- CHUK (106030064): inhibitor of nuclear factor kappa-B kinase subunit alpha isoform X1 [K04467; EC 2.7.11.10]
- NLK (106043757): serine/threonine-protein kinase NLK isoform X1 [K04468; EC 2.7.11.24]
- CREBBP (106033407): CREB-binding protein isoform X1 [K04498; EC 2.3.1.48]
- EP300 (106035803): histone acetyltransferase p300 [K04498; EC 2.3.1.48]
- SMAD4 (106037328): mothers against decapentaplegic homolog 4 [K04501]
- 125180227: mothers against decapentaplegic homolog 4 [K04501]
- CCND1 (106044779): G1/S-specific cyclin-D1 isoform X1 [K04503]
- INS (106042601): insulin [K04526]
- INSR (106044962): insulin receptor isoform X1 [K04527; EC 2.7.10.1]
- SOD2 (106039499): superoxide dismutase [Mn], mitochondrial isoform X1 [K04564; EC 1.15.1.1]
- GRM1 (106034294): metabotropic glutamate receptor 1 isoform X1 [K04603]
- TGFBR1 (106038346): TGF-beta receptor type-1 isoform X2 [K04674; EC 2.7.11.30]
- 125180618: cyclin-dependent kinase inhibitor 2B [K04685]
- STAT3 (106048026): signal transducer and activator of transcription 3 [K04692]
- TNFSF10 (106031999): tumor necrosis factor ligand superfamily member 10 isoform X1 [K04721]
- ATM (106040363): serine-protein kinase ATM isoform X1 [K04728; EC 2.7.11.1]
- IL7R (106036382): interleukin-7 receptor subunit alpha [K05072]
- IGF1R (106036418): insulin-like growth factor 1 receptor [K05087; EC 2.7.10.1]
- IL6 (106030150): interleukin-6 [K05405]
- IL10 (106041265): interleukin-10 isoform X1 [K05443]
- IGF1 (106035916): insulin-like growth factor I [K05459]
- CCNB1 (106042079): G2/mitotic-specific cyclin-B1 [K05868]
- PDPK1 (106046039): 3-phosphoinositide-dependent protein kinase 1 isoform X2 [K06276; EC 2.7.11.1]
- CDKN1B (106031051): cyclin-dependent kinase inhibitor 1B [K06624]
- 106031068: cyclin-dependent kinase inhibitor 1A [K06625]
- CDKN1A (106048467): cyclin-dependent kinase inhibitor 1A [K06625]
- PLK1 (106046017): serine/threonine-protein kinase PLK1 [K06631; EC 2.7.11.21]
- MDM2 (106046963): E3 ubiquitin-protein ligase Mdm2 isoform X5 [K06643; EC 2.3.2.27]
- IRS4 (106038523): insulin receptor substrate 4 [K07187]
- IRS2 (106044455): insulin receptor substrate 2 [K07187]
- PRKAA2 (106033088): 5'-AMP-activated protein kinase catalytic subunit alpha-2 [K07198; EC 2.7.11.31]
- PRKAA1 (106036363): 5'-AMP-activated protein kinase catalytic subunit alpha-1 [K07198; EC 2.7.11.31]
- PRKAB1 (106031361): 5'-AMP-activated protein kinase subunit beta-1 [K07199]
- PRKAB2 (106041622): 5'-AMP-activated protein kinase subunit beta-2 isoform X1 [K07199]
- PRKAG2 (106036828): 5'-AMP-activated protein kinase subunit gamma-2 isoform X8 [K07200]
- PRKAG3 (106039315): 5'-AMP-activated protein kinase subunit gamma-3 isoform X2 [K07200]
- PRKAG1 (106047717): 5'-AMP-activated protein kinase subunit gamma-1 isoform X1 [K07200]
- FOXO1 (106035078): forkhead box protein O1 [K07201]
- IKBKB (106044397): inhibitor of nuclear factor kappa-B kinase subunit beta isoform X2 [K07209; EC 2.7.11.10]
- STK11 (106048222): serine/threonine-protein kinase STK11 isoform X2 [K07298; EC 2.7.11.1]
- KRAS (106038277): GTPase KRas isoform X1 [K07827]
- NRAS (106041320): GTPase NRas [K07828]
- ATG12 (106047874): ubiquitin-like protein ATG12 [K08336]
- GABARAPL1 (106046295): gamma-aminobutyric acid receptor-associated protein-like 1 isoform X1 [K08341]
- GABARAPL2 (106046608): gamma-aminobutyric acid receptor-associated protein-like 2 [K08341]
- GABARAP (136787888): GABA(A) receptor-associated protein [K08341]
- PLK2 (106035657): serine/threonine-protein kinase PLK2 [K08861; EC 2.7.11.21]
- PLK3 (106032963): serine/threonine-protein kinase PLK3 [K08862; EC 2.7.11.21]
- PLK4 (106042423): serine/threonine-protein kinase PLK4 isoform X1 [K08863; EC 2.7.11.21]
- CSNK1E (106035864): casein kinase I [K08960; EC 2.7.11.1]
- FOXG1 (106031777): forkhead box protein G [K09385]
- FOXO3 (106032604): forkhead box protein O3 [K09408]
- CCNG2 (106043990): cyclin G2 [K10146]
- CCND2 (106046294): G1/S-specific cyclin-D2 [K10151]
- FBXO25 (106030472): F-box only protein 25 isoform X1 [K10305]
- FBXO32 (106038491): F-box only protein 32 [K10305]
- RAG1 (106044339): V(D)J recombination-activating protein 1 [K10628; EC 2.3.2.27]
- RAG2 (106044294): recombination-activating protein 2 [K10988]
- SIRT1 (106031113): NAD-dependent protein deacetylase sirtuin-1 [K11411; EC 2.3.1.286]
- SETD7 (106040965): histone-lysine N-methyltransferase SETD7 isoform X1 [K11431; EC 2.1.1.364]
- 136788783: LOW QUALITY PROTEIN: protein arginine N-methyltransferase 1-like [K11434; EC 2.1.1.319]
- 136789416: LOW QUALITY PROTEIN: protein arginine N-methyltransferase 1-like [K11434; EC 2.1.1.319]
- USP7 (106041212): ubiquitin carboxyl-terminal hydrolase 7 isoform X1 [K11838; EC 3.4.19.12]
- FOXO4 (106037439): forkhead box protein O4 [K12358]
- 106032508: serine/threonine-protein kinase Sgk1 isoform X1 [K13302; EC 2.7.11.1]
- SGK2 (106043491): serine/threonine-protein kinase Sgk2 isoform X1 [K13303; EC 2.7.11.1]
- SGK3 (106030622): serine/threonine-protein kinase Sgk3 isoform X1 [K13304; EC 2.7.11.1]
- TGFB1 (136787415): LOW QUALITY PROTEIN: transforming growth factor beta-1 proprotein [K13375]
- TGFB2 (106031565): transforming growth factor beta-2 proprotein [K13376]
- TGFB3 (106038869): transforming growth factor beta-3 proprotein [K13377]
- HOMER1 (106042116): homer [K15010]
- HOMER2 (106043349): homer [K15010]
- HOMER3 (106047963): homer [K15010]
- BNIP3 (106047329): BCL2/adenovirus E1B 19 kDa protein-interacting protein 3 [K15464]
- BCL6 (106044827): B-cell lymphoma 6 protein [K15618]
- IRS1 (106036186): insulin receptor substrate 1 [K16172]
- RBL2 (106045264): retinoblastoma-like protein 2 [K16332]
- BCL2L11 (106042285): Bcl-2-like protein 11 [K16341]
- KLF2 (106044941): krueppel-like factor 2 [K17845]
- FOXO6 (106046568): forkhead box protein O6 [K17847]
- AGAP2 (106029547): Arf-GAP with GTPase, ANK repeat and PH domain-containing protein 2 [K17848]
- CCNB2 (106033711): G2/mitotic-specific cyclin-B2 [K21770]
- CCNB3 (106049540): G2/mitotic-specific cyclin-B3 [K21771]
- SMAD3 (106043666): mothers against decapentaplegic homolog 3 [K23605]
